Chlorophyll biosynthesis in Pan paniscus

Class: Porphyrin-containing compound metabolism. Proteins placed by automatic annotation (unreviewed entries).

Other members. Genes: ENSPPAG00000040698.1 (A0A2R9C1P3)
